Tricarboxylic acid cycle in Paraburkholderia piptadeniae

Class: Carbohydrate metabolism. Proteins placed by automatic annotation (unreviewed entries).

Sub-pathway: isocitrate from oxaloacetate
Step 1 of 2: citrate synthase (unknown stereospecificity) (EC 2.3.3.16); citrate (Si)-synthase (EC 2.3.3.1). Genes: gltA (BN2476_340086, A0A1N7S742), gltA (BN2476_520073, A0A1N7SHC2)
  oxaloacetate + acetyl-CoA + H2O = citrate + CoA + H(+) [RHEA:16845]
Step 1 of 2: citrate synthase (unknown stereospecificity) (EC 2.3.3.16); citrate (Si)-synthase (EC 2.3.3.1); 2-methylcitrate synthase (EC 2.3.3.5). Genes: prpC (BN2476_110043, A0A1N7RQL1), prpC (BN2476_340096, A0A1N7S782)
  oxaloacetate + acetyl-CoA + H2O = citrate + CoA + H(+) [RHEA:16845]
  propanoyl-CoA + oxaloacetate + H2O = (2S,3S)-2-methylcitrate + CoA + H(+) [RHEA:23780]
Step 2 of 2: aconitate hydratase (EC 4.2.1.3). Genes: acnA (BN2476_990033, A0A1N7SUA2)
  citrate = D-threo-isocitrate [RHEA:10336]
Step 2 of 2: aconitate hydratase (EC 4.2.1.3); 2-methylisocitrate dehydratase (EC 4.2.1.99). Genes: acnA (BN2476_340099, A0A1N7S763)
  citrate = D-threo-isocitrate [RHEA:10336]
  (2S,3R)-3-hydroxybutane-1,2,3-tricarboxylate = 2-methyl-cis-aconitate + H2O [RHEA:17941]

Sub-pathway: succinate from succinyl-CoA (ligase route)
Step 1 of 1: succinate--CoA ligase (ADP-forming) (EC 6.2.1.5); succinate--CoA ligase (GDP-forming) (EC 6.2.1.4). Genes: sucC (BN2476_670112, A0A1N7SNT4), sucD (BN2476_670113, A0A1N7SP36), sucC (BN2476_740074, A0A1N7SRE3), sucD (BN2476_740073, A0A1N7SRR9), sucC (BN2476_1210032, A0A1N7SVE2), sucD (BN2476_1210031, A0A1N7SVF8)
  succinate + ATP + CoA = succinyl-CoA + ADP + phosphate [RHEA:17661]
  GTP + succinate + CoA = succinyl-CoA + GDP + phosphate [RHEA:22120]

Sub-pathway: fumarate from succinate (eukaryal route)
Step 1 of 1: succinate dehydrogenase (EC 1.3.5.1). Genes: sdhA (BN2476_340089, A0A1N7S714)
  a quinone + succinate = fumarate + a quinol [RHEA:40523]

Sub-pathway: (S)-malate from fumarate
Step 1 of 1: fumarate hydratase (EC 4.2.1.2). Genes: fumC (BN2476_760008, A0A1N7SS63)
  (S)-malate = fumarate + H2O [RHEA:12460]

Not placed at a step:
Other members. Genes: BN2476_250090 (A0A1N7S0C1), BN2476_340090 (A0A1N7S6X0), BN2476_520050 (A0A1N7SGW4), BN2476_950005 (A0A1N7STV5), BN2476_990032 (A0A1N7SUN4)
